# External stimuli response > light > UV-B light > photoreceptor (UVR8)

Organism: Ceratophyllum demersum
Source: MapMan bin assignment (PLAZA 5.0)

Genes assigned to this bin (2):
- CDE02G3989
- CDE08G1310

Identifier: 26.1.3.1
Parent bin: External stimuli response > light > UV-B light
